Phenylalanine, tyrosine and tryptophan biosynthesis - Treponema vincentii
KEGG pathway trz00400
Organism: Treponema vincentii (Prokaryotes > Bacteria > Spirochaetota > Treponema)
Genes are placed on KEGG's reference pathway by orthology. The organism may not use every step.
Class: Metabolism > Amino acid metabolism

Shikimate pathway, phosphoenolpyruvate + erythrose-4P => chorismate (module M00022, complete in this genome):
1. Phosphoenolpyruvate + D-Erythrose 4-phosphate => 2-Dehydro-3-deoxy-D-arabino-heptonate 7-phosphate. Phosphoenolpyruvate + D-Erythrose 4-phosphate + H2O <=> 2-Dehydro-3-deoxy-D-arabino-heptonate 7-phosphate + Orthophosphate (R01826, EC 2.5.1.54). Catalysed by 3-deoxy-7-phosphoheptulonate synthase: GWP43_04470.
2. 2-Dehydro-3-deoxy-D-arabino-heptonate 7-phosphate => 3-Dehydroquinate. 2-Dehydro-3-deoxy-D-arabino-heptonate 7-phosphate <=> 3-Dehydroquinate + Orthophosphate (R03083, EC 4.2.3.4). Catalysed by 3-dehydroquinate synthase: GWP43_06985.
3. 3-Dehydroquinate <=> 3-Dehydroshikimate. 3-Dehydroquinate <=> 3-Dehydroshikimate + H2O (R03084, EC 4.2.1.10). Catalysed by 3-dehydroquinate dehydratase / shikimate dehydrogenase: GWP43_10455.
4. 3-Dehydroshikimate <=> Shikimate. Shikimate + NADP+ <=> 3-Dehydroshikimate + NADPH + H+ (R02413, EC 1.1.1.25). Catalysed by 3-dehydroquinate dehydratase / shikimate dehydrogenase: GWP43_10455.
5. Shikimate => Shikimate 3-phosphate. ATP + Shikimate <=> ADP + Shikimate 3-phosphate (R02412, EC 2.7.1.71). Catalysed by shikimate kinase: GWP43_11750.
6. Shikimate 3-phosphate <=> 5-O-(1-Carboxyvinyl)-3-phosphoshikimate. Phosphoenolpyruvate + Shikimate 3-phosphate <=> Orthophosphate + 5-O-(1-Carboxyvinyl)-3-phosphoshikimate (R03460, EC 2.5.1.19). Catalysed by 3-phosphoshikimate 1-carboxyvinyltransferase: aroA (GWP43_06850).
7. 5-O-(1-Carboxyvinyl)-3-phosphoshikimate => Chorismate. 5-O-(1-Carboxyvinyl)-3-phosphoshikimate <=> Chorismate + Orthophosphate (R01714, EC 4.2.3.5). Catalysed by chorismate synthase: aroC (GWP43_11100).

Further reactions:
  Chorismate <=> Prephenate (R01715, EC 5.4.99.5). Catalysed by chorismate mutase: GWP43_10980.

Modules complete in this genome:
  Shikimate pathway, phosphoenolpyruvate + erythrose-4P => chorismate (M00022)
